L-tyrosine biosynthesis in Agrococcus sediminis

Class: Amino-acid biosynthesis. Proteins placed by automatic annotation (unreviewed entries).

Sub-pathway: (4-hydroxyphenyl)pyruvate from prephenate (NAD(+) route)
Step 1 of 1: prephenate dehydrogenase (EC 1.3.1.12). Genes: FQ330_11580 (A0A5M8Q9A8)
  prephenate + NAD(+) = 3-(4-hydroxyphenyl)pyruvate + CO2 + NADH [RHEA:13869]
